UDP-N-acetyl-D-glucosamine biosynthesis II

Organism: Volvox carteri
Source: VcarteriCyc enzyme list, placed on PMN pathways by enzyme name (computationally predicted pathway/genome database)

Reactions in order:
1. D-glucopyranose + ATP => D-glucopyranose 6-phosphate + ADP + H+ (EC 2.7.1.1, 2.7.1.2; GLUCOKIN-RXN)
   enzyme: hexokinase, encoded by Vocar.0009s0046, Vocar.0003s0097, Vocar.0021s0096
   enzyme: glucokinase, encoded by Vocar.0001s0979
2. α-D-glucose 6-phosphate <=> β-D-fructofuranose 6-phosphate (EC 5.3.1.9; PGLUCISOM-RXN)
   enzyme: glucose-6-phosphate isomerase, encoded by Vocar.0015s0194
3. L-glutamine + β-D-fructofuranose 6-phosphate <=> L-glutamate + D-glucosamine 6-phosphate (EC 2.6.1.16; L-GLN-FRUCT-6-P-AMINOTRANS-RXN)
   no enzyme is linked to this step in the database
4. D-glucosamine 6-phosphate + acetyl-CoA => N-acetyl-D-glucosamine 6-phosphate + H+ + coenzyme A (EC 2.3.1.4; GLUCOSAMINEPNACETYLTRANS-RXN)
   enzyme: glucosamine-6-phosphate acetyltransferase, encoded by Vocar.0001s1046
5. N-acetyl-D-glucosamine 6-phosphate => N-acetyl-α-D-glucosamine 1-phosphate (EC 5.4.2.3; PHOSACETYLGLUCOSAMINEMUT-RXN)
   enzyme: phosphoacetylglucosamine mutase, encoded by Vocar.0042s0023
6. UTP + N-acetyl-α-D-glucosamine 1-phosphate + H+ => UDP-N-acetyl-α-D-glucosamine + diphosphate (EC 2.7.7.23; NAG1P-URIDYLTRANS-RXN)
   enzyme: N-acetylglucosamine-1-phosphate uridyltransferase, encoded by Vocar.0012s0299, Vocar.0011s0013, Vocar.0001s0035

Genes (10): Vocar.0009s0046, Vocar.0003s0097, Vocar.0001s0979, Vocar.0021s0096, Vocar.0015s0194, Vocar.0001s1046, Vocar.0042s0023, Vocar.0012s0299, Vocar.0011s0013, Vocar.0001s0035

Identifier: UDPNACETYLGALSYN-PWY
Synonyms: UDP-N-acetylgalactosamine biosynthesis; hexosamine biosynthetic pathway
Pathway class: UDP-N-acetyl-D-glucosamine Biosynthesis
Evidence in the reference record: computational

Summary (from the reference record of this pathway):
General Information: UDP-N-acetyl-α-D-glucosamine (UDP-GlcNAc) plays an important role in protein and lipid glycosylation in eukaryotes. The glycans on cell surface glycoproteins are instrumental for cell-cell or cell-matrix interactions, although their exact function is poorly understood [PMID 8278542]. Asn (N)-linked glycans (N-glycans) are components of most membrane-associated and secreted proteins in eukaryotic cells. N-glycans are assembled by the initial step of the transfer of a synthesized dolichol-linked oligosaccharide precursor en bloc to a nascent polypeptide chain in the endoplasmic reticulum (see dolichyl-diphosphooligosaccharide biosynthesis) [PMID 17138701]. UDP-GlcNAc also involves the generation of glycosylphosphatidylinositol linkers for anchoring a variety of cell surface molecules to the plasma membrane. Glycosylphosphatidylinositol assembly initiates with the transfer of GlcNAc from UDP-GlcNAc to an L-1-phosphatidyl-inositol (see reaction an L-1-phosphatidyl-inositol + UDP-N-acetyl-α-D-glucosamine = a 6-(N-acetyl-α-D-glucosaminyl)-1-phosphatidyl-1D-myo-inositol + UDP + H+) [PMID 15772281], which is catalyzed by O-linked N-acetylglucosamine transferases (OGTs). OGT activity is required during gametogenesis and embryogenesis [PMID 12136030]. Generation of UDP-GlcNAc is possible by both de novo synthesis (this pathway) and salvage pathways, and the respective enzymes have been identified. In Arabidopsis, enzymes have been predicted to catalyze all the steps of this pathway, but their catalytic activities remain to be ascertained.
